Nicotine biosynthesis in Capsicum baccatum

Class: Alkaloid biosynthesis. Proteins placed by automatic annotation (unreviewed entries).

Member: nicotinate-nucleotide diphosphorylase (carboxylating) (EC 2.4.2.19). Genes: CQW23_25261 (A0A2G2VKD8)
  nicotinate beta-D-ribonucleotide + CO2 + diphosphate = quinolinate + 5-phospho-alpha-D-ribose 1-diphosphate + 2 H(+) [RHEA:12733]
Other members. Genes: CQW23_35166 (A0A2G2UWZ4), CQW23_32753 (A0A2G2V3S6), CQW23_31668 (A0A2G2V6X1), CQW23_30470 (A0A2G2VAF1), CQW23_30475 (A0A2G2VAH0), CQW23_30467 (A0A2G2VAN5), CQW23_30183 (A0A2G2VB49), CQW23_16503 (A0A2G2WB43), CQW23_16500 (A0A2G2WB48), CQW23_16510 (A0A2G2WB58), CQW23_17533 (A0A2G2WE47), CQW23_17784 (A0A2G2WF06), CQW23_14820 (A0A2G2WKB9), CQW23_09145 (A0A2G2WVW4), CQW23_10928 (A0A2G2X165), CQW23_07895 (A0A2G2X7H1), CQW23_04022 (A0A2G2XDG3), CQW23_04024 (A0A2G2XDG6), CQW23_04029 (A0A2G2XDG7), CQW23_04031 (A0A2G2XDI1), CQW23_04040 (A0A2G2XDI2), CQW23_04044 (A0A2G2XDI7), CQW23_04025 (A0A2G2XDL5), CQW23_04089 (A0A2G2XDN2), CQW23_04090 (A0A2G2XDN5), CQW23_04093 (A0A2G2XDP1), CQW23_04091 (A0A2G2XDP2), CQW23_04027 (A0A2G2XDW4), CQW23_04578 (A0A2G2XF14), CQW23_04573 (A0A2G2XF33), CQW23_04576 (A0A2G2XF37), CQW23_04820 (A0A2G2XFS9), CQW23_00953 (A0A2G2XM88)
